One subsystem of EMBL GEMs Xenorhabdus koppenhoeferi DSM 18168, a genome-scale metabolic model of Xenorhabdus koppenhoeferi DSM 18168: 3 reactions and 1 gene.
The model file names no subsystems; reactions are grouped by the subsystem or pathway that their identifiers have in BiGG, VMH, KEGG or MetaCyc, so a group may be only a fragment of its pathway.

reaction | equation | compartment | EC | gene rule | PMID
Fatty acid  CoA ligase  hexadecanoate | ATP + CoA + Hexadecanoate (n-C16:0) => AMP + Palmitoyl-CoA (n-C16:0CoA) + Diphosphate | cytosol | 6.2.1.3 | WP_092552838.1 | -
Fatty acid  CoA ligase  hexadecenoate | ATP + CoA + Hexadecenoate (n-C16:1) => AMP + Hexadecenoyl-CoA (n-C16:1CoA) + Diphosphate | cytosol | - | WP_092552838.1 | -
Fatty acid  CoA ligase  octadecenoate | ATP + CoA + Octadecenoate (n-C18:1) => AMP + Octadecenoyl-CoA (n-C18:1CoA) + Diphosphate | cytosol | - | WP_092552838.1 | -

Subsystem: Fatty acid activation